Transport, Outer Membrane in Nitrospiraceae bacterium
Subsystem of Nitrospiraceae bacterium isolate NOB01 (Dengtongchu/Genome-metabolic-model), a genome-scale metabolic model of Nitrospiraceae bacterium. It holds 78 reactions and 18 genes.
The model file names no subsystems; reactions are grouped by the subsystem or pathway that their identifiers have in BiGG, VMH, KEGG or MetaCyc, so a group may be only a fragment of its pathway.

1. 2-oxobutanoate transport via diffusion (extracellular to periplasm)
   2-Oxobutanoate [extracellular space] <=> 2-Oxobutanoate [periplasm]
   Genes: MEX5214250_1 or MEX5215081_1

2. 3-methylbutanoic acid transport via diffusion (extracellular to periplasm)
   3-Methylbutanoic acid [extracellular space] <=> 3-Methylbutanoic acid [periplasm]
   Genes: MEX5214250_1 or MEX5215081_1

3. 4-hydroxybenzaldehyde transport via diffusion (extracellular to periplasm)
   4-Hydroxybenzaldehyde [extracellular space] <=> 4-Hydroxybenzaldehyde [periplasm]
   Genes: MEX5214250_1 or MEX5215081_1

4. 4-Hydroxybenzoate transport (extracellular)
   4-Hydroxybenzoate [extracellular space] <=> 4-Hydroxybenzoate [periplasm]
   Genes: MEX5214250_1 or MEX5215081_1

5. 6 acetylthiohexanoic acid transport via diffusion  extracellular to periplasm
   6 acetylthiohexanoic acid [extracellular space] => 6 acetylthiohexanoic acid [periplasm]
   Genes: MEX5214446_1

6. Arsenate transporter (extracellular to periplasm)
   Arsenate [extracellular space] <=> Arsenate [periplasm]
   Genes: MEX5214250_1 or MEX5215081_1

7. Butanol transport via diffusion (extracellular to periplasm)
   Butanol [extracellular space] <=> Butanol [periplasm]
   Genes: MEX5214250_1 or MEX5215081_1

8. Benzaldehyde transport via diffusion (Extra-organism to periplasm)
   Benzaldehyde [periplasm] <=> Benzaldehyde [extracellular space]
   Genes: MEX5214250_1 or MEX5215081_1

9. Benzoate transport via diffusion (extracellular to periplasm)
   Benzoate [extracellular space] <=> Benzoate [periplasm]
   Genes: MEX5214250_1 or MEX5215081_1

10. Chloramphenicol transport via TolC system
   Chloramphenicol [periplasm] + H+ [periplasm] => Chloramphenicol [extracellular space] + H+ [cytosol]
   Genes: (MEX5215767_1 and MEX5215768_1) or (MEX5215768_1 and MEX5215792_1) or (MEX5214041_1 and MEX5214043_1 and MEX5215610_1) or (MEX5214763_1 and MEX5215767_1 and MEX5215768_1)

11. Co transport via diffusion (extracellular to periplasm)
   Carbon monoxide [extracellular space] <=> Carbon monoxide [periplasm]
   Genes: none (spontaneous)

12. Cromate transport via diffusion (extracellular to periplasm)
   Chromate [extracellular space] <=> Chromate [periplasm]
   Genes: MEX5214250_1 or MEX5215081_1

13. Cupper transport via ton system  extracellular
   Copper [extracellular space] + H+ [periplasm] => Copper [periplasm] + H+ [cytosol]
   Genes: MEX5215291_1 and MEX5216123_1

14. Fatty acid (dodecanoate) transport via facilitated irreversible diffusion (extracellular to periplasm)
   Dodecanoate (n-C12:0) [extracellular space] => Dodecanoate (n-C12:0) [periplasm]
   Genes: MEX5214446_1 or MEX5214702_1

15. Doxorubicin transport via TolC system
   Doxorubicin [periplasm] + H+ [periplasm] => Doxorubicin [extracellular space] + H+ [cytosol]
   Genes: (MEX5215767_1 and MEX5215768_1) or (MEX5215768_1 and MEX5215792_1)

16. Ferric-dicitrate transport via ton system (extracellular)
   Fe(III)dicitrate [extracellular space] + H+ [periplasm] => Fe(III)dicitrate [periplasm] + H+ [cytosol]
   Genes: (MEX5216122_1 and MEX5216123_1) or (MEX5213065_1 and MEX5215291_1 and MEX5216123_1) or (MEX5213065_1 and MEX5216122_1 and MEX5216123_1) or (MEX5215291_1 and MEX5215295_1 and MEX5216123_1)

17. Fe-enterobactin transport via ton system (extracellular)
   Fe-enterobactin [extracellular space] + H+ [periplasm] => Fe-enterobactin [periplasm] + H+ [cytosol]
   Genes: (MEX5215291_1 and MEX5216123_1) or (MEX5216122_1 and MEX5216123_1) or (MEX5214668_1 and MEX5216122_1 and MEX5216123_1)

18. Fusidic acid transport via TolC system
   Fusidic acid [periplasm] + H+ [periplasm] => Fusidic acid [extracellular space] + H+ [cytosol]
   Genes: (MEX5215767_1 and MEX5215768_1) or (MEX5215768_1 and MEX5215792_1)

19. Guanine transport via diffusion (extracellular to periplasm)
   Guanine [extracellular space] <=> Guanine [periplasm]
   Genes: MEX5214250_1 or MEX5215081_1

20. Hexadecanoate transport via facilitated irreversible diffusion (extracellular to periplasm)
   Hexadecanoate (n-C16:0) [extracellular space] => Hexadecanoate (n-C16:0) [periplasm]
   Genes: MEX5214446_1 or MEX5214702_1

21. Hexadecenoate transport via facilitated irreversible diffusion (extracellular to periplasm)
   Hexadecenoate (n-C16:1) [extracellular space] => Hexadecenoate (n-C16:1) [periplasm]
   Genes: MEX5214446_1 or MEX5214702_1

22. Isobutyrate transport via diffusion (extracellular to periplasm)
   Isobutyrate [extracellular space] <=> Isobutyrate [periplasm]
   Genes: MEX5214250_1 or MEX5215081_1

23. L-cysteate transport via ABC system  (extracellular to periplasm)
   L-Cysteate [extracellular space] <=> L-Cysteate [periplasm]
   Genes: MEX5214250_1 or MEX5215081_1

24. Linoleic acid  n C182  transport periplasm
   Linoleic acid (all cis C18:2) n-6 [extracellular space] => Linoleic acid (all cis C18:2) n-6 [periplasm]
   Genes: MEX5214446_1

25. Nitrogen exchange, diffusion (extra-organism to periplasm)
   Nitrogen [extracellular space] <=> Nitrogen [periplasm]
   Genes: MEX5214250_1 or MEX5215081_1

26. Nonanoate transport via diffusion  extracellular to periplasm
   Nonanoate [extracellular space] => Nonanoate [periplasm]
   Genes: MEX5214446_1

27. Octadecanoate transport via facilitated irreversible diffusion (extracellular to periplasm)
   Octadecanoate (n-C18:0) [extracellular space] => Octadecanoate (n-C18:0) [periplasm]
   Genes: MEX5214446_1 or MEX5214702_1

28. Octadecenoate (n-C18:1) transport via facilitated irreversible diffusion (extracellular to periplasm)
   Octadecenoate (n-C18:1) [extracellular space] => Octadecenoate (n-C18:1) [periplasm]
   Genes: MEX5214446_1 or MEX5214702_1

29. Oxalate:Formate antiporter (extracellular to periplasm)
   Oxalate [extracellular space] <=> Oxalate [periplasm]
   Genes: MEX5214250_1 or MEX5215081_1

30. Heme ton dependend transport system  extracellular to periplasm
   H+ [periplasm] + Protoheme [extracellular space] => H+ [cytosol] + Protoheme [periplasm]
   Genes: MEX5215291_1 and MEX5216123_1

31. Propanol transport via diffusion (extracellular to periplasm)
   1-Propanol [extracellular space] <=> 1-Propanol [periplasm]
   Genes: MEX5214250_1 or MEX5215081_1

32. Pentanoate transport via diffusion (extracellular to periplasm)
   Pentanoate [extracellular space] <=> Pentanoate [periplasm]
   Genes: MEX5214250_1 or MEX5215081_1

33. 6E  Octadec 6 enoic acid transport via facilitated irreversible diffusion  extracellular to periplasm
   Petroselaidic acid [extracellular space] => Petroselaidic acid [periplasm]
   Genes: MEX5214446_1

34. Salmochelin S4 Fe III transport via ton system extracellular
   H+ [periplasm] + Salmochelin-S4-Fe-III [extracellular space] => H+ [cytosol] + Salmochelin-S4-Fe-III [periplasm]
   Genes: (MEX5216122_1 and MEX5216123_1) or (MEX5214656_1 and MEX5216122_1 and MEX5216123_1) or (MEX5214668_1 and MEX5216122_1 and MEX5216123_1)

35. Siroheme ton dependend transport system  extracellular to periplasm
   H+ [periplasm] + Siroheme [extracellular space] => H+ [cytosol] + Siroheme [periplasm]
   Genes: MEX5215291_1 and MEX5216123_1

36. Toluene  outer membrane porin transport
   Toluene [extracellular space] <=> Toluene [periplasm]
   Genes: MEX5214250_1 or MEX5215081_1

37. Tetradecanoate transport via facilitated irreversible diffusion (extracellular to periplasm)
   Tetradecanoate (n-C14:0) [extracellular space] => Tetradecanoate (n-C14:0) [periplasm]
   Genes: MEX5214446_1 or MEX5214702_1

38. Tetradecenoate transport via facilitated irreversible diffusion (extracellular to periplasm)
   Tetradecenoate (n-C14:1) [extracellular space] => Tetradecenoate (n-C14:1) [periplasm]
   Genes: MEX5214446_1 or MEX5214702_1

39. Tetracycline transport via TolC system
   H+ [periplasm] + Tetracycline [periplasm] => H+ [cytosol] + Tetracycline [extracellular space]
   Genes: (MEX5215767_1 and MEX5215768_1) or (MEX5215768_1 and MEX5215792_1) or (MEX5214041_1 and MEX5214043_1 and MEX5215610_1) or (MEX5214763_1 and MEX5215767_1 and MEX5215768_1)

40. Vacenic acid  transport via  extracellular to periplasm
   Vaccenic acid [extracellular space] => Vaccenic acid [periplasm]
   Genes: MEX5214446_1

41. Novobiocin transport via diffusion (extracellular to periplasm)
   Novobiocin [extracellular space] <=> Novobiocin [periplasm]
   Genes: none (spontaneous)

42. Novobiocin transport via TolC system
   H+ [periplasm] + Novobiocin [periplasm] => H+ [cytosol] + Novobiocin [extracellular space]
   Genes: (MEX5215767_1 and MEX5215768_1) or (MEX5215768_1 and MEX5215792_1)

Boundary reactions, extracellular space, both ways: 2,5-diketo-D-gluconate; N-Acetylneuraminate; L alaninylhistidine; L alaninylleucine; L alaninylthreonine; L alaninyltryptophan; Ampicillin; Beta alanylL alanine; Beta alanyl beta alanine; Beta alanylL glycine; Beta alanylL leucine; Beta Alaninamide; L-Carnosine; Coniferol; Ferulate; L glycinylglutamine; L glycinylglutamate; L Glycinylmethionine; Glycylphenylalanine; L glycinylserine; Bicarbonate; L histidinylglycine; L histidinylhistidine; M-Xylene; Diphosphate; P-methyltoluene; Vanillin; Vanillate.

Boundary reactions, periplasm, both ways: Flavin adenine dinucleotide oxidized; FMN C17H19N4O9P; Indole 3 acetate; (R)-3-Hydroxybutanoate; 3 Hydroxy 4 acetylthiobutanoic acid.

Boundary reactions, extracellular space, leaves the system: Maltohexaose; Maltose; 2 4 6 Trinitrotoluene.